A KEGG organism pathway
Organism: Roseitalea porphyridii (Prokaryotes > Bacteria > Alphaproteobacteria > Roseitalea)
The steps and any description are KEGG's general ones. This genome's genes are matched to them by orthology.

## Genes
recJ (E0E05_09785): single-stranded-DNA-specific exonuclease RecJ [K07462; EC 3.1.-.-]
ssb (E0E05_09630): single-stranded DNA-binding protein [K03111]
recF (E0E05_03215): DNA replication/repair protein RecF [K03629]
recO (E0E05_06240): DNA repair protein RecO [K03584]
recR (E0E05_03415): recombination protein RecR [K06187]
recA (E0E05_10505): recombinase RecA [K03553]
polA (E0E05_01100): DNA polymerase I [K02335; EC 2.7.7.7]
ruvA (E0E05_14485): Holliday junction branch migration protein RuvA [K03550]
ruvB (E0E05_14500): Holliday junction branch migration DNA helicase RuvB [K03551; EC 5.6.2.4]
ruvC (E0E05_14470): crossover junction endodeoxyribonuclease RuvC [K01159; EC 3.1.21.10]
recG (E0E05_09275): ATP-dependent DNA helicase RecG [K03655; EC 5.6.2.4]
E0E05_07340: DNA polymerase III subunit alpha [K02337; EC 2.7.7.7]
E0E05_03220: DNA polymerase III subunit beta [K02338; EC 2.7.7.7]
E0E05_03405: DNA polymerase III subunit gamma/tau [K02343; EC 2.7.7.7]
E0E05_00795: DNA polymerase III subunit delta [K02340; EC 2.7.7.7]
E0E05_08990: DNA polymerase III subunit delta' [K02341; EC 2.7.7.7]
E0E05_12305: 3'-5' exonuclease [K02342; EC 2.7.7.7]
E0E05_00855: DNA polymerase III subunit epsilon [K02342; EC 2.7.7.7]
E0E05_06590: DNA polymerase III subunit chi [K02339; EC 2.7.7.7]
E0E05_16570: primosomal protein N' [K04066; EC 5.6.2.4]

The pathway described above: Homologous recombination - Roseitalea porphyridii
KEGG pathway rpod03440
Class: Genetic Information Processing > Replication and repair
